Two-component system - Profundibacter amoris
KEGG pathway pamo02020
Organism: Profundibacter amoris (Prokaryotes > Bacteria > Alphaproteobacteria > Profundibacter)
Genes are placed on KEGG's reference pathway by orthology. The organism may not use every step.
Only part of this genome's gene assignments is listed here.
Class: Environmental Information Processing > Signal transduction

## Interactions and regulation (reference wiring, genes placed by orthology)
  Orthophosphate is linked to BAR1_07905 [phoR] (relation type not given).
  BAR1_07905 [phoR] activates phoB by phosphorylation.
  BAR1_09760 [narL] induces expression of BAR1_02865 [narG], narH and narI.
  Potassium cation is linked to BAR1_09315 [envZ] (relation type not given).
  Ubiquinone/Menaquinone/2-Demethylmenaquinone inhibits BAR1_12785 [arcB].
  Nitrogen is linked to BAR1_08175 [glnL] and BAR1_08165 [ntrY] (relation type not given).
  BAR1_08165 [ntrY] activates BAR1_08160 [ntrX] by phosphorylation.
  BAR1_08175 [glnL] activates BAR1_08170 [glnG] by phosphorylation.
  BAR1_08170 [glnG] induces expression of glnA group (glnA, glnT, BAR1_03785 [glnA], BAR1_03795 [glnA], BAR1_04070 [glnA], BAR1_12025 [glnA]).
  Succinate/(S)-Malate/L-Aspartate is linked to BAR1_06705 [dctB] (relation type not given).
  BAR1_06705 [dctB] activates BAR1_05370 [dctD] by phosphorylation.
  BAR1_16225 [chvG] activates BAR1_16230 [chvI] by phosphorylation.
  BAR1_09510 [cheR] activates BAR1_09530 [mcp] by methylation.
  BAR1_06590 [cckA] activates BAR1_07800 [chpT] by phosphorylation.
  BAR1_07800 [chpT] activates BAR1_08765 [ctrA] by phosphorylation.
  BAR1_10735 [pleD] is linked to 3',5'-Cyclic diGMP (relation type not given).
  Tetrathionate is linked to BAR1_12090 [ttrS] (relation type not given).
  BAR1_17485 [regB] activates BAR1_17495 [regA] by phosphorylation.
  BAR1_17495 [regA] induces expression of BAR1_14185 [CYC], petA, BAR1_01050 [CYTB], BAR1_01045 [CYC1], ccoN, ccoO, BAR1_14115 [ccoQ], ccoP, BAR1_01560 [cydA] and cydB.
  BAR1_01185 [two-component system, sensor histidine kinase] activates BAR1_17270 [hptB] by phosphorylation.

## Genes
  BAR1_02865: nitrate reductase / nitrite oxidoreductase, alpha subunit [K00370; EC 1.7.5.1, 1.7.99.-]
  narH (BAR1_02870): nitrate reductase / nitrite oxidoreductase, beta subunit [K00371; EC 1.7.5.1, 1.7.99.-]
  narI (BAR1_02880): nitrate reductase gamma subunit [K00374; EC 1.7.5.1, 1.7.99.-]
  ccoN (BAR1_14125): cytochrome c oxidase cbb3-type subunit I [K00404; EC 7.1.1.9]
  ccoO (BAR1_14120): cytochrome c oxidase cbb3-type subunit II [K00405]
  ccoP (BAR1_14110): cytochrome c oxidase cbb3-type subunit III [K00406]
  BAR1_14115: cytochrome c oxidase cbb3-type subunit IV [K00407]
  petA (BAR1_01055): ubiquinol-cytochrome c reductase iron-sulfur subunit [K00411; EC 7.1.1.8]
  BAR1_01050: ubiquinol-cytochrome c reductase cytochrome b subunit [K00412]
  BAR1_01045: ubiquinol-cytochrome c reductase cytochrome c1 subunit [K00413]
  BAR1_01560: hypothetical protein [K00425; EC 7.1.1.7]
  cydB (BAR1_16400): cytochrome bd ubiquinol oxidase subunit II [K00426; EC 7.1.1.7]
  BAR1_09510: chemotaxis protein methyltransferase CheR [K00575; EC 2.1.1.80]
  BAR1_00105: acetyl-CoA C-acyltransferase [K00626; EC 2.3.1.9]
  BAR1_01995: acetyl-CoA C-acetyltransferase [K00626; EC 2.3.1.9]
  BAR1_12720: acetyl-CoA C-acetyltransferase [K00626; EC 2.3.1.9]
  BAR1_14690: acetyl-CoA C-acyltransferase [K00626; EC 2.3.1.9]
  BAR1_15000: [protein-PII] uridylyltransferase [K00990; EC 2.7.7.59]
  BAR1_03785: glutamine synthetase [K01915; EC 6.3.1.2]
  BAR1_03795: glutamine synthetase [K01915; EC 6.3.1.2]
  BAR1_04070: glutamine synthetase [K01915; EC 6.3.1.2]
  glnA (BAR1_06265): type I glutamate--ammonia ligase [K01915; EC 6.3.1.2]
  BAR1_12025: glutamine synthetase [K01915; EC 6.3.1.2]
  glnT (BAR1_12125): type III glutamate--ammonia ligase [K01915; EC 6.3.1.2]
  BAR1_08390: heme a synthase [K02259; EC 1.17.99.9]
  cpaB (BAR1_03440): pilus assembly protein CpaB [K02279]
  BAR1_11420: pilus assembly protein CpaF [K02283; EC 7.4.2.8]
  dnaA (BAR1_00005): chromosomal replication initiator protein DnaA [K02313]
  BAR1_17780: flagellin [K02406]
  BAR1_10735: two-component system, cell cycle response regulator [K02488; EC 2.7.7.65]
  motA (BAR1_17680): chemotaxis protein MotA [K02556]
  BAR1_03450: hypothetical protein [K02651]
  rpoN (BAR1_15670): RNA polymerase sigma-54 factor [K03092]
  BAR1_09530: HAMP domain-containing protein [K03406]
  BAR1_09500: two-component system, chemotaxis family, sensor kinase CheA [K03407; EC 2.7.13.3]
  BAR1_09505: purine-binding chemotaxis protein CheW [K03408]
  uraH (BAR1_03705): 5-hydroxyisourate hydrolase [K07127; EC 3.5.2.17]
  msrP (BAR1_02450): methionine sulfoxide reductase catalytic subunit [K07147; EC 1.8.-.-]
  BAR1_07905: two-component system, OmpR family, phosphate regulon sensor histidine kinase PhoR [K07636; EC 2.7.13.3]
  BAR1_09315: two-component system, OmpR family, osmolarity sensor histidine kinase EnvZ [K07638; EC 2.7.13.3]
  BAR1_12785: two-component system, OmpR family, aerobic respiration control sensor histidine kinase ArcB [K07648; EC 2.7.13.3]
  phoB (BAR1_07935): two-component system, OmpR family, phosphate regulon response regulator PhoB [K07657]
  BAR1_09760: two-component system, NarL family, nitrate/nitrite response regulator NarL [K07684]
  BAR1_08175: two-component system, NtrC family, nitrogen regulation sensor histidine kinase GlnL [K07708; EC 2.7.13.3]
  BAR1_08170: two-component system, NtrC family, nitrogen regulation response regulator GlnG [K07712]
  ttrA (BAR1_12070): tetrathionate reductase subunit A [K08357]
  BAR1_12080: tetrathionate reductase subunit B [K08358]
  BAR1_12075: tetrathionate reductase subunit C [K08359]
  BAR1_14185: cytochrome c family protein [K08738]
  BAR1_06705: sensor histidine kinase [K10125; EC 2.7.13.3]
  BAR1_05370: two-component system, NtrC family, C4-dicarboxylate transport response regulator DctD [K10126]
  BAR1_15290: acyl-lipid omega-6 desaturase (Delta-12 desaturase) [K10255; EC 1.14.19.23, 1.14.19.45]
  BAR1_09480: TRAP transporter small permease [K11689]
  BAR1_13815: outer membrane protein [K12340]
  BAR1_11425: tight adherence protein B [K12510]
  BAR1_11430: tight adherence protein C [K12511]
  BAR1_12090: two-component system, LuxR family, sensor histidine kinase TtrS [K13040; EC 2.7.13.3]
  BAR1_08765: two-component system, cell cycle response regulator CtrA [K13584]
  BAR1_06590: two-component system, cell cycle sensor histidine kinase and response regulator CckA [K13587; EC 2.7.13.3]
  BAR1_07800: histidine phosphotransferase ChpT [K13588]
  BAR1_08165: two-component system, NtrC family, nitrogen regulation sensor histidine kinase NtrY [K13598; EC 2.7.13.3]
  BAR1_08160: two-component system, NtrC family, nitrogen regulation response regulator NtrX [K13599]
  BAR1_06680: phosphatidylglycerol lysyltransferase [K14205; EC 2.3.2.3]
  BAR1_16225: two-component system, OmpR family, sensor histidine kinase ChvG [K14980; EC 2.7.13.3]
  BAR1_16230: two-component system, OmpR family, response regulator ChvI [K14981]
  BAR1_17485: two-component system, sensor histidine kinase RegB [K15011; EC 2.7.13.3]
  BAR1_17495: two-component system, response regulator RegA [K15012]
  msrQ (BAR1_02455): methionine sulfoxide reductase heme-binding subunit [K17247]
  BAR1_01185: two-component system, sensor histidine kinase [K20975; EC 2.7.13.3]
  BAR1_17270: histidine phosphotransfer protein HptB [K20976]
  BAR1_14005: low molecular weight protein-tyrosine phosphatase [K25307; EC 3.1.3.48]
